Predicted complex FAM114A1-GARIN1A-RAB2A-RAB2B and others
Organism: Homo sapiens
Complex Portal accession: CPX-20867

Components:
- RAB2A (Ras-related protein Rab-2A, UniProt P61019)
- GARIN1A (Golgi-associated RAB2 interactor protein 1A, UniProt Q6NXP2)
- FAM114A1 (Protein NOXP20, UniProt Q8IWE2)
- RAB2B (Ras-related protein Rab-2B, UniProt Q8WUD1)
- SERAC1 (Protein SERAC1, UniProt Q96JX3)

hu.MAP: huMAP3_09958.1
Evidence: machine learning method evidence used in automatic assertion (ECO:0008004)